Urea cycle in Oreochromis niloticus

Class: Nitrogen metabolism. Proteins placed by automatic annotation (unreviewed entries).

Sub-pathway: (N(omega)-L-arginino)succinate from L-aspartate and L-citrulline
Step 1 of 1: argininosuccinate synthase (EC 6.3.4.5). Genes: ass1 (I3J3Y9)
  L-citrulline + L-aspartate + ATP = 2-(N(omega)-L-arginino)succinate + AMP + diphosphate + H(+) [RHEA:10932]

Sub-pathway: L-ornithine and urea from L-arginine
Step 1 of 1: arginase (EC 3.5.3.1). Genes: arg1 (I3KSD9), arg2 (A0A669B9C6)
  L-arginine + H2O = urea + L-ornithine [RHEA:20569]

Not placed at a step:
Other members. Genes: otc (I3K9Z9)
